16S rRNA modification in Cyanobacterium aponinum PCC 10605

Genome GCF_000317675.1 (Cyanobacteriota); 10 of 16 orthologous groups present.

- RsmA, 16S rRNA A1518 and A1519 N6-dimethyltransferase RsmA/KsgA/DIM1 (COG0030; EC 2.1.1.182): CYAN10605_RS08935 (WP_015219619.1, 285 aa)
  adenosine(1518)/adenosine(1519) in 16S rRNA + 4 S-adenosyl-L-methionine = N(6)-dimethyladenosine(1518)/N(6)-dimethyladenosine(1519) in 16S rRNA + 4 S-adenosyl-L-homocysteine + 4 H(+)
- RsmB, 16S rRNA C967 or C1407 C5-methylase, RsmB/RsmF family (COG0144; EC 2.1.1.176): CYAN10605_RS16540 (WP_015221092.1, 455 aa)
  cytidine(967) in 16S rRNA + S-adenosyl-L-methionine = 5-methylcytidine(967) in 16S rRNA + S-adenosyl-L-homocysteine + H(+)
- RsmD, 16S rRNA G966 N2-methylase RsmD (COG0742; EC 2.1.1.171): CYAN10605_RS04540 (WP_015218768.1, 182 aa)
  guanosine(966) in 16S rRNA + S-adenosyl-L-methionine = N(2)-methylguanosine(966) in 16S rRNA + S-adenosyl-L-homocysteine + H(+)
- RsmE, 16S rRNA U1498 N3-methylase RsmE (COG1385; EC 2.1.1.193): CYAN10605_RS12210 (WP_241212765.1, 252 aa)
  uridine(1498) in 16S rRNA + S-adenosyl-L-methionine = N(3)-methyluridine(1498) in 16S rRNA + S-adenosyl-L-homocysteine + H(+)
- RsmG, 16S rRNA G527 N7-methylase RsmG (COG0357; EC 2.1.1.170): CYAN10605_RS01620 (WP_015218195.1, 241 aa)
  guanosine(527) in 16S rRNA + S-adenosyl-L-methionine = N(7)-methylguanosine(527) in 16S rRNA + S-adenosyl-L-homocysteine
- RmsH, 16S rRNA C1402 N4-methylase RsmH (COG0275; EC 2.1.1.199): CYAN10605_RS02905 (WP_015218445.1, 292 aa)
  cytidine(1402) in 16S rRNA + S-adenosyl-L-methionine = N(4)-methylcytidine(1402) in 16S rRNA + S-adenosyl-L-homocysteine + H(+)
- RsmI, 16S rRNA C1402 (ribose-2'-O) methylase RsmI (COG0313; EC 2.1.1.198): CYAN10605_RS15225 (WP_015220836.1, 274 aa)
  cytidine(1402) in 16S rRNA + S-adenosyl-L-methionine = 2'-O-methylcytidine(1402) in 16S rRNA + S-adenosyl-L-homocysteine + H(+)
- RimM, 16S rRNA maturation factor RimM (COG0806): CYAN10605_RS13620 (WP_015220534.1, 214 aa)
- RsuA, 16S rRNA U516 or 23S rRNA U2605 pseudouridylate synthase RsuA (COG1187; EC 5.4.99.19): CYAN10605_RS06810 (WP_041922442.1, 244 aa), CYAN10605_RS11195 (WP_015220054.1, 199 aa)
  uridine(516) in 16S rRNA = pseudouridine(516) in 16S rRNA
- YbeY, 16S rRNA maturation RNase YbeY (COG0319): CYAN10605_RS15825 (WP_015220953.1, 170 aa)
Not found in this genome: RsmC (COG2813), IMP4 (COG2136), Nop10 (COG2260), Tsr3 (COG2042), GAR1 (COG3277), RlmE (COG0293)
